Organism: Musa acuminata
Source: MapMan bin assignment (PLAZA 5.0)

Genes assigned to this bin (3):
- Ma06_g33350
- Ma09_g09460
- Ma10_g28650

MapMan bin: Multi-process regulation > G-protein-dependent signalling > heterotrimeric G-protein complex > component beta
Identifier: 27.9.2.3
Parent bin: Multi-process regulation > G-protein-dependent signalling > heterotrimeric G-protein complex
